UDP-N-acetyl-alpha-D-glucosamine biosynthesis in Paracoccus salipaludis

Class: Nucleotide-sugar biosynthesis. Proteins placed by automatic annotation (unreviewed entries).

Sub-pathway: UDP-N-acetyl-alpha-D-glucosamine from N-acetyl-alpha-D-glucosamine 1-phosphate
Step 1 of 1: UDP-N-acetylglucosamine diphosphorylase (EC 2.7.7.23); glucosamine-1-phosphate N-acetyltransferase (EC 2.3.1.157). Genes: glmU (CK240_09095, A0A2A2GKG5)
  N-acetyl-alpha-D-glucosamine 1-phosphate + UTP + H(+) = UDP-N-acetyl-alpha-D-glucosamine + diphosphate [RHEA:13509]
  alpha-D-glucosamine 1-phosphate + acetyl-CoA = N-acetyl-alpha-D-glucosamine 1-phosphate + CoA + H(+) [RHEA:13725]
